Organism: Petunia axillaris
Source: MapMan bin assignment (PLAZA 5.0)

Regulatory protein (1):
Peaxi162Scf00221g00002

NPR1-interactive transcription factor (4):
Peaxi162Scf00380g00816, Peaxi162Scf00076g00531, Peaxi162Scf00696g00314, Peaxi162Scf00004g00441

Regulatory protein (1):
Peaxi162Scf00875g00320

Regulatory protein (13):
Peaxi162Scf00017g00246, Peaxi162Scf00017g00248, Peaxi162Scf00017g02422, Peaxi162Scf00017g02433, Peaxi162Scf00071g00439, Peaxi162Scf00073g00235, Peaxi162Scf00371g00107, Peaxi162Scf00588g00102, Peaxi162Scf00610g00312, Peaxi162Scf00610g00340, Peaxi162Scf00634g00517, Peaxi162Scf00683g00034, Peaxi162Scf00689g00422

Pipecolic acid metabolism (4):
Peaxi162Scf00045g01734, Peaxi162Scf00152g01120, Peaxi162Scf00618g00066, Peaxi162Scf00191g01019

MapMan bin: External stimuli response > pathogen > defense mechanisms > systemic acquired resistance (SAR)
Identifier: 26.9.3.1
Parent bin: External stimuli response > pathogen > defense mechanisms
Child terms with annotated genes: External stimuli response > pathogen > defense mechanisms > systemic acquired resistance (SAR) > regulatory protein (NPR1) (1); External stimuli response > pathogen > defense mechanisms > systemic acquired resistance (SAR) > NPR1-interactive transcription factor (TGA) (4); External stimuli response > pathogen > defense mechanisms > systemic acquired resistance (SAR) > regulatory protein (SNI1) (1); External stimuli response > pathogen > defense mechanisms > systemic acquired resistance (SAR) > regulatory protein (CBP60/SARD) (13); External stimuli response > pathogen > defense mechanisms > systemic acquired resistance (SAR) > pipecolic acid metabolism (4)
